MapMan bin: RNA processing > RNA modification > mRNA polyadenylation
Species: Zea mays
Database: MapMan bin assignment (MapMan store resource 537)
Identifier: 16.2.2
Parent bin: RNA processing > RNA modification
Child terms with annotated genes: RNA processing > RNA modification > mRNA polyadenylation > poly(A) RNA polymerase activity (21); RNA processing > RNA modification > mRNA polyadenylation > Cleavage and Polyadenylation Specificity Factor (CPSF) complex (16); RNA processing > RNA modification > mRNA polyadenylation > Cleavage Stimulatory Factor (CstF) complex (5); RNA processing > RNA modification > mRNA polyadenylation > Cleavage Factor I (CF-Im) complex (6); RNA processing > RNA modification > mRNA polyadenylation > Cleavage Factor II (CF-IIm) complex (5)

RNA processing > RNA modification > mRNA polyadenylation > poly(A) RNA polymerase activity (21):
LOC100194063, LOC100274408, LOC100274689, LOC100278989, LOC100280371, LOC100282115, LOC100283584, LOC100285931, LOC100285979, LOC100382126, LOC103638439, LOC103639211, LOC103640921, LOC103641974, LOC103643777, LOC103646013, Zm00001d012429, Zm00001d016073, Zm00001d021105, Zm00001d040140, Zm00001d044377

RNA processing > RNA modification > mRNA polyadenylation > Cleavage and Polyadenylation Specificity Factor (CPSF) complex (16):
- IDP798 (Cleavage and polyadenylation specificity factor subunit 2)
- LOC100273452 (uncharacterized LOC100273452)
- LOC100279987 (uncharacterized LOC100279987)
- LOC100285156 (cleavage and polyadenylation specificity factor, 73 kDa subunit)
- LOC100381986 (WD repeat-containing protein 33)
- LOC103625923 (FIP1[V]-like protein)
- LOC103626282 (zinc finger CCCH domain-containing protein 45)
- LOC103629640 (zinc finger CCCH domain-containing protein 45)
- LOC103633605 (symplekin)
- LOC103643542 (E3 ubiquitin ligase PQT3-like)
- LOC103645590 (FIP1[V]-like protein)
- LOC103648775 (probable cleavage and polyadenylation specificity factor subunit 1)
- LOC103651305 (uncharacterized LOC103651305)
- LOC103651494 (cleavage and polyadenylation specificity factor subunit 3-II)
- Zm00001d014379
- Zm00001d036595

RNA processing > RNA modification > mRNA polyadenylation > Cleavage Stimulatory Factor (CstF) complex (5):
- LOC100192488 (uncharacterized LOC100192488)
- LOC103630598 (pollen-specific leucine-rich repeat extensin-like protein 3)
- LOC100272317 (cleavage stimulating factor 64-like)
- LOC100304208 (Cleavage stimulating factor 64)
- LOC100278777 (uncharacterized LOC100278777)

RNA processing > RNA modification > mRNA polyadenylation > Cleavage Factor I (CF-Im) complex (6):
- LOC103642206 (mutS superfamily protein)
- LOC103641426 (cleavage and polyadenylation specificity factor subunit 6)
- LOC100280946 (cleavage and polyadenylation specificity factor 5)
- LOC100501712 (uncharacterized LOC100501712)
- LOC100273812 (uncharacterized LOC100273812)
- LOC103641415 (cleavage and polyadenylation specificity factor subunit 6)

RNA processing > RNA modification > mRNA polyadenylation > Cleavage Factor II (CF-IIm) complex (5):
LOC100280286, LOC100284798, LOC103632446, LOC103647268, LOC103653026
